D-alanine biosynthesis in Polynucleobacter asymbioticus QLW-P1DMWA-1

Class: Amino-acid biosynthesis. Proteins placed by automatic annotation (unreviewed entries).

Sub-pathway: D-alanine from L-alanine
Step 1 of 1: alanine racemase (EC 5.1.1.1). Genes: Pnuc_0919 (A4SXC1)
  L-alanine = D-alanine [RHEA:20249]
